Organism: Brachypodium distachyon
Source: MapMan bin assignment (PLAZA 5.0)

Genes assigned to this bin (4):
LOC100835722, LOC100833620, LOC100833312, LOC100830230

MapMan bin: Solute transport > carrier-mediated transport > MFS superfamily > DHA-1 family > metal chelator transporter (TCR)
Identifier: 24.2.2.2.2
Parent bin: Solute transport > carrier-mediated transport > MFS superfamily > DHA-1 family
